Organism: Syntrophaceticus schinkii. Proteins placed by automatic annotation (unreviewed entries).

Sub-pathway: formate from pyruvate
Step 1 of 1: formate C-acetyltransferase (EC 2.3.1.54). Genes: pflB (SSCH_870025, A0A0B7MK61)
  formate + acetyl-CoA = pyruvate + CoA [RHEA:11844]

Pathway: pyruvate fermentation (fermentation) in Syntrophaceticus schinkii.
